Pyruvate oxidation in Acidilobus saccharovorans 345-15

Genome GCF_000144915.1 (Crenarchaeota); 5 of 10 orthologous groups present.

- AceF, Pyruvate/2-oxoglutarate dehydrogenase complex, dihydrolipoamide acyltransferase (E2) component (COG0508; EC 2.3.1.12): ASAC_RS04265 (WP_013266770.1, 225 aa)
  N(6)-[(R)-dihydrolipoyl]-L-lysyl-[protein] + acetyl-CoA = N(6)-[(R)-S(8)-acetyldihydrolipoyl]-L-lysyl-[protein] + CoA
- PorA, Pyruvate:ferredoxin oxidoreductase or related 2-oxoacid:ferredoxin oxidoreductase, alpha subunit (COG0674; EC 1.2.7.1): ASAC_RS00480 (WP_013266018.1, 397 aa), ASAC_RS04385 (WP_238523587.1, 645 aa), ASAC_RS05335 (WP_013266971.1, 400 aa), ASAC_RS06545 (WP_013267208.1, 638 aa)
  2 oxidized [2Fe-2S]-[ferredoxin] + pyruvate + CoA = 2 reduced [2Fe-2S]-[ferredoxin] + acetyl-CoA + CO2 + H(+)
- PorB, Pyruvate:ferredoxin oxidoreductase or related 2-oxoacid:ferredoxin oxidoreductase, beta subunit (COG1013; EC 1.2.7.1): ASAC_RS00485 (WP_013266019.1, 324 aa), ASAC_RS04380 (WP_148217148.1, 309 aa), ASAC_RS05330 (WP_013266970.1, 305 aa), ASAC_RS06550 (WP_013267209.1, 319 aa)
  2 oxidized [2Fe-2S]-[ferredoxin] + pyruvate + CoA = 2 reduced [2Fe-2S]-[ferredoxin] + acetyl-CoA + CO2 + H(+)
- PorG, Pyruvate:ferredoxin oxidoreductase or related 2-oxoacid:ferredoxin oxidoreductase, gamma subunit (COG1014; EC 1.2.7.1): ASAC_RS00470 (WP_048812920.1, 185 aa), ASAC_RS03110 (WP_013266529.1, 201 aa), ASAC_RS04385 (WP_238523587.1, 645 aa), ASAC_RS05345 (WP_013266973.1, 183 aa), ASAC_RS06545 (WP_013267208.1, 638 aa)
  2 oxidized [2Fe-2S]-[ferredoxin] + pyruvate + CoA = 2 reduced [2Fe-2S]-[ferredoxin] + acetyl-CoA + CO2 + H(+)
- PorD, Pyruvate:ferredoxin oxidoreductase or related 2-oxoacid:ferredoxin oxidoreductase, delta subunit (COG1144; EC 1.2.7.1): ASAC_RS00475 (WP_048812921.1, 107 aa), ASAC_RS07950 (WP_013266972.1, 87 aa)
  2 oxidized [2Fe-2S]-[ferredoxin] + pyruvate + CoA = 2 reduced [2Fe-2S]-[ferredoxin] + acetyl-CoA + CO2 + H(+)
Not found in this genome: AcoB (COG0022), AcoA (COG1071), PflD (COG1882), AceE (COG2609), PDC1 (COG3961)
